EMBL GEMs Granulicella pectinivorans DSM 21001: Valine, leucine and isoleucine degradation
Organism: Granulicella pectinivorans DSM 21001
5 reactions and 3 genes.
The model file names no subsystems; reactions are grouped by the subsystem or pathway that their identifiers have in BiGG, VMH, KEGG or MetaCyc, so a group may be only a fragment of its pathway.

1. 3-hydroxyacyl-CoA dehydratase (3-hydroxyisobutyryl-CoA) (mitochondria) (ECOAH12), EC 4.2.1.17
   H2O + 2-Methylprop-2-enoyl-CoA => (S)-3-Hydroxyisobutyryl-CoA  (cytosol)

2. 2 Methylprop 2 enoyl CoA  2 Methylbut 2 enoyl CoA (ECOAH9ir), EC 4.2.1.17
   H2O + Trans-2-Methylbut-2-enoyl-CoA <=> (S)-3-Hydroxy-2-methylbutyryl-CoA  (cytosol)

3. 3 hydroxyacyl CoA dehydrogenase  2 Methylacetoacetyl CoA (HACD9), EC 1.1.1.35
   NAD+ + (S)-3-Hydroxy-2-methylbutyryl-CoA <=> H+ + NADH + 2-Methyl-3-acetoacetyl-CoA  (cytosol)
   Genes: WP_089841065.1

4. 2-Methylacetyl-CoA thiolase (MACCOAT), EC 2.3.1.9
   CoA + 2-Methyl-3-acetoacetyl-CoA => Acetyl-CoA + Propanoyl-CoA  (cytosol)
   Genes: WP_089841070.1 or WP_089843432.1

5. 2-oxoisovalerate dehydrogenase (acylating; 3-methyl-2-oxopentanoate) (OIVD3), EC 1.2.1.25
   (S)-3-Methyl-2-oxopentanoate + CoA + NAD+ => CO2 + NADH + 2-Methylbutanoyl-CoA  (cytosol)